Asparagine degradation I

Organism: Secale cereale
Source: Plant Reactome R-SCR-1119393; GO: obsolete L-asparagine catabolic process via L-aspartate (GO:0033345)

Inferred computationally, by protein orthology, from the curated rice pathway; names of forms and residue numbers follow that pathway's proteins.

Parent pathway: Amino acid catabolism

Steps in order:

Step 1. Asparaginase
Inputs: H2O + L-Asn
Outputs: L-Asp + NH3
Compartment: cytosol
Catalyst: asparaginase, asparaginase activity (EC 3.5.1.1)
Where:
  L-Asn = L-asparagine zwitterion
  L-Asp = L-aspartate(1-)
  asparaginase = any of SECCE2Rv1G0138740, SECCE2Rv1G0117390, SECCE3Rv1G0154620, Homologues of asparaginase (LOC_Os04g55710)
  Homologues of asparaginase (LOC_Os04g55710) = any of SECCE2Rv1G0129890, SECCE2Rv1G0141680, SECCE2Rv1G0129880, SECCE2Rv1G0141710, SECCE2Rv1G0129900
Next: step 2
Leads on, in another pathway, to: Aspartate aminotransferase (in Aspartate biosynthesis I); Conversion of L-Glu to L-Asp (in Asparagine biosynthesis)

Step 2. Aspartate aminotransferase
Inputs: L-Asp + 2OG
Outputs: L-Glu + OA
Compartment: cytosol
Where:
  2OG = 2-oxoglutarate(2-)
  L-Glu = L-glutamate(1-)
  OA = oxaloacetate(2-)

Members (8): SECCE2Rv1G0117390, SECCE2Rv1G0129880, SECCE2Rv1G0129890, SECCE2Rv1G0129900, SECCE2Rv1G0138740, SECCE2Rv1G0141680, SECCE2Rv1G0141710, SECCE3Rv1G0154620